Organism: Digitaria exilis
Source: MapMan bin assignment (PLAZA 5.0)

Genes assigned to this bin (2):
- Dexi7B01G0023510
- Dexi7A01G0022800

MapMan bin: Coenzyme metabolism > iron-sulfur cluster assembly machinery > cytosolic CIA system > assembly phase > electron donor complex > component DRE2
Identifier: 7.11.3.1.1.1
Parent bin: Coenzyme metabolism > iron-sulfur cluster assembly machinery > cytosolic CIA system > assembly phase > electron donor complex
